One subsystem of Gut microbiome atlas model msp_1357, a genome-scale metabolic model of unclassified Clostridiales (metagenomic species pangenome msp_1357): 10 reactions.
The model file names no subsystems; reactions are grouped by the subsystem or pathway that their identifiers have in BiGG, VMH, KEGG or MetaCyc, so a group may be only a fragment of its pathway.

1. pyruvate:thiamin diphosphate acetaldehydetransferase, EC 1.2.4.1, 2.2.1.6, 4.1.1.1
   Pyruvate + TPP + H+ → CO2 + 2-Hydroxyethyl-ThPP  (cytosol)

2. (S)-Lactate:NAD+ oxidoreductase, EC 1.1.1.27
   NADH + Pyruvate + H+ → NAD + L-Lactate  (cytosol)

3. Ethanol:NAD+ oxidoreductase, EC 1.1.1.1, 1.1.1.71
   NAD + Ethanol ⇌ NADH + H+ + Acetaldehyde  (cytosol)

4. Acetaldehyde:NAD+ oxidoreductase, EC 1.2.1.3, 1.2.1.5
   H2O + NAD + Acetaldehyde → NADH + Acetate + 2 H+  (cytosol)

5. D-glyceraldehyde 3-phosphate:NADP+ oxidoreductase, EC 1.2.1.9
   H2O + NADP + Glyceraldehyde3-phosphate → NADPH + 2 H+ + 3-Phosphoglycerate  (cytosol)

6. 2-Phospho-D-glycerate 2,3-phosphomutase, EC 5.4.2.1, 5.4.2.4
   2-Phospho-D-glycerate ⇌ 3-Phosphoglycerate  (cytosol)

7. alpha-D-Glucose 1-epimerase, EC 5.1.3.3
   D-Glucose ⇌ beta-D-Glucose  (cytosol)

8. ATP:D-glucose 6-phosphotransferase, EC 2.7.1.1, 2.7.1.2
   ATP + beta-D-Glucose → ADP + beta-D-Glucose 6-phosphate  (cytosol)

9. pyruvate:ferredoxin 2-oxidoreductase (CoA-acetylating), EC 1.2.7.1
   CoA + Pyruvate + 2 Oxidizedferredoxin → CO2 + Acetyl-CoA + 2 H+ + 2 Reducedferredoxin  (cytosol)

10. acetyl-CoA:enzyme N6-(dihydrolipoyl)lysine S-acetyltransferase, EC 2.3.1.12
   Acetyl-CoA + Dihydrolipoamide ⇌ CoA + S-Acetyldihydrolipoamide  (cytosol)

Subsystem: Glycolysis / Gluconeogenesis